Pathway: Biosynthesis of various plant secondary metabolites - Gemmatimonas phototrophica
KEGG pathway gph00999
Organism: Gemmatimonas phototrophica (Prokaryotes > Bacteria > Gemmatimonadota > Gemmatimonas)
Derived from the reference map by orthology, which does not show that the pathway is active here.
Only part of this genome's gene assignments is listed here.
Class: Metabolism > Biosynthesis of other secondary metabolites

Reactions:
  cis-beta-D-Glucosyl-2-hydroxycinnamate => cis-2-Hydroxycinnamate. cis-beta-D-Glucosyl-2-hydroxycinnamate + H2O <=> cis-2-Hydroxycinnamate + D-Glucose (R04998, EC 3.2.1.21). Catalysed by beta-glucosidase: GEMMAAP_12450, GEMMAAP_12695, GEMMAAP_12700.
